L-phenylalanine degradation in Cecembia calidifontis

Class: Amino-acid degradation. Proteins placed by automatic annotation (unreviewed entries).

Other members. Genes: BC751_2448 (A0A4Q7P9F9)
